Coenzyme A biosynthesis in Ruminococcus bovis

Class: Cofactor biosynthesis. Proteins placed by automatic annotation (unreviewed entries).

Sub-pathway: CoA from (R)-pantothenate
Step 1 of 5: pantothenate kinase (EC 2.7.1.33). Genes: coaX (E5Z56_05860, A0A4P8XVE1)
  (R)-pantothenate + ATP = (R)-4'-phosphopantothenate + ADP + H(+) [RHEA:16373]
Step 3 of 5: phosphopantothenoylcysteine decarboxylase (EC 4.1.1.36); phosphopantothenate--cysteine ligase (CTP) (EC 6.3.2.5). Genes: coaBC (E5Z56_05865, A0A4V1G5F0)
  N-[(R)-4-phosphopantothenoyl]-L-cysteine + H(+) = (R)-4'-phosphopantetheine + CO2 [RHEA:16793]
  (R)-4'-phosphopantothenate + L-cysteine + CTP = N-[(R)-4-phosphopantothenoyl]-L-cysteine + CMP + diphosphate + H(+) [RHEA:19397]
Step 4 of 5: pantetheine-phosphate adenylyltransferase (EC 2.7.7.3). Genes: coaD (E5Z56_06185, A0A4P8XV52)
  (R)-4'-phosphopantetheine + ATP + H(+) = 3'-dephospho-CoA + diphosphate [RHEA:19801]
